Threonine and Lysine Metabolism in Cesiribacter andamanensis AMV16
Subsystem of EMBL GEMs Cesiribacter andamanensis AMV16, a genome-scale metabolic model of Cesiribacter andamanensis AMV16. It holds 12 reactions and 13 genes.
The model file names no subsystems; reactions are grouped by the subsystem or pathway that their identifiers have in BiGG, VMH, KEGG or MetaCyc, so a group may be only a fragment of its pathway.

1. Aspartate kinase, EC 2.7.2.4
   L-Aspartate + ATP <-> 4-Phospho-L-aspartate + ADP  (cytosol)
   Genes: WP_009195287.1

2. Aspartate-semialdehyde dehydrogenase, EC 1.2.1.11
   L-Aspartate 4-semialdehyde + NADP+ + Phosphate <-> 4-Phospho-L-aspartate + H+ + NADPH  (cytosol)
   Genes: WP_009193943.1

3. L-allo-threonine dehydrogenase, EC 1.1.1.381
   L-Allo-threonine + NADP+ <-> L-2-Amino-3-oxobutanoate + H+ + NADPH  (cytosol)
   Genes: WP_009194439.1 or WP_009194677.1

4. Homoserine dehydrogenase (NADPH), EC 1.1.1.3
   L-Homoserine + NADP+ <-> L-Aspartate 4-semialdehyde + H+ + NADPH  (cytosol)
   Genes: WP_009193886.1

5. Dihydrodipicolinate synthase
   L-Aspartate 4-semialdehyde + Pyruvate -> 2,3-Dihydrodipicolinate + H+ + 2 H2O  (cytosol)
   Genes: WP_009195475.1

6. Dihydrodipicolinate reductase (NADPH), EC 1.3.1.26
   2,3-Dihydrodipicolinate + H+ + NADPH -> NADP+ + 2,3,4,5-Tetrahydrodipicolinate  (cytosol)
   Genes: WP_009196321.1

7. Tetrahydrodipicolinate succinylase, EC 2.3.1.117
   H2O + Succinyl-CoA + 2,3,4,5-Tetrahydrodipicolinate -> CoA + N-Succinyl-2-L-amino-6-oxoheptanedioate  (cytosol)
   Genes: WP_009196791.1

8. Succinyldiaminopimelate transaminase, EC 2.6.1.17
   2-Oxoglutarate + N-Succinyl-LL-2,6-diaminoheptanedioate <-> L-Glutamate + N-Succinyl-2-L-amino-6-oxoheptanedioate  (cytosol)

9. Succinyl-diaminopimelate desuccinylase, EC 3.5.1.18
   H2O + N-Succinyl-LL-2,6-diaminoheptanedioate -> LL-2,6-Diaminoheptanedioate + Succinate  (cytosol)
   Genes: WP_009193853.1 or WP_009196887.1

10. Diaminopimelate epimerase, EC 5.1.1.7
   LL-2,6-Diaminoheptanedioate <-> Meso-2,6-Diaminoheptanedioate  (cytosol)
   Genes: WP_009194403.1

11. Diaminopimelate decarboxylase, EC 4.1.1.20
   Meso-2,6-Diaminoheptanedioate + H+ -> CO2 + L-Lysine  (cytosol)
   Genes: WP_009196105.1

12. Threonine synthase, EC 4.2.3.1
   H2O + O-Phospho-L-homoserine -> Phosphate + L-Threonine  (cytosol)
   Genes: WP_009197540.1

Genes: WP_009193943.1, WP_009195287.1, WP_009194439.1, WP_009194677.1, WP_009196105.1, WP_009194403.1, WP_009196321.1, WP_009195475.1, WP_009193886.1, WP_009193853.1, WP_009196887.1, WP_009196791.1, WP_009197540.1